A KEGG organism pathway
Organism: Pandoraea thiooxydans (Prokaryotes > Bacteria > Betaproteobacteria > Pandoraea)
Projected from a reference pathway through KEGG orthologs, so not all of it need apply to this organism.

## Genes
- ABW99_18895: D-alanine--D-alanine ligase [K01921; EC 6.3.2.4]
- ABW99_08440: alanine racemase [K01775; EC 5.1.1.1]
- ABW99_18860: UDP-N-acetylmuramoyl-tripeptide--D-alanyl-D-alanine ligase [K01929; EC 6.3.2.10]
- ABW99_18865: phospho-N-acetylmuramoyl-pentapeptide-transferase [K01000; EC 2.7.8.13]
- ABW99_18885: undecaprenyldiphospho-muramoylpentapeptide beta-N-acetylglucosaminyltransferase [K02563; EC 2.4.1.227]

The pathway described above: Vancomycin resistance - Pandoraea thiooxydans
KEGG pathway ptx01502
Class: Human Diseases > Drug resistance: antimicrobial

Vancomycin (VCM) is a glycopeptide antibiotic agent that inhibits the synthesis of peptidolgycan in the production of bacterial cell walls. It is active in most Gram-positive bacteria and acts by binding to the D-Ala-D-Ala C-terminus of pentapeptide, thus blocking the addition of subunits to the peptidoglycan backbone. The resistance to VCM was first described among enterococci in the late 1980s in Europe. Subsequently, vancomycin-resistant enteococci (VRE) have been observed in many countries. The genes encoding resistance are carried on plasmids that can tranfer themselves from cell to cell and on tranponsons that can jump from plamids to the chromosome. Up to now, at least six resistance operon types are characterized, namely VanA, VanB, VanC, VanD, VanE and VanG. The VanA and VanB operons are detected on plasmids or in the chromosome, whereas the rest are found in the chromosome. In addition, Streptomyces, which is non-pathogenic, non-glycopeptide-producing actinomycete, also shows high-level resistance to VCM. In Streptomyces, novel genes (vanK and vanJ) are characterized with no counterparts found in the resistance clusters of pathogenic bacteria. The expression of vancomycin resistance pathway is induced by the VanS-VanR two component system, and D-Ala-D-Lac or D-Ala-D-Ser dipsipeptides are formed in place of D-Ala-D-Ala dipeptide. Thus, VCM cannot bind to pentadepsipeptide[D-Lac] or pentadepsipeptide[D-Ser]. The D-Ala-D-Lac variation shows high levels of resistance to VCM, especially in VanA type, wheras the D-Ala-D-Ser variation shows low levels of resistance. The modified pepidoglycan can interact with cross-linking enzymes (PBPs), thus cell wall is successfully formed.
